Pyrimidine synthesis in Blautia hansenii VPI C7 24 DSM 20583
Subsystem of AGORA2 Blautia hansenii VPI C7 24 DSM 20583, a genome-scale metabolic model of Blautia hansenii VPI C7 24 DSM 20583, version 2.01. It holds 22 reactions and 19 genes.

- 2 ATP + L-glutamine + H2O + Bicarbonate => 2 ADP + Carbamoyl phosphate + L-glutamate + 2 H+ + phosphate in the cytosol. Carbamoyl-Phosphate Synthase (Glutamine-Hydrolysing) (EC 6.3.5.5), encoded by 537007.6.1465_1.peg or 537007.6.2845_1.peg or 537007.6.2846_4.peg. Rhea 18636; KEGG R00575; MetaNetX MNXR96485.
- L-aspartate + Carbamoyl phosphate => N-Carbamoyl-L-aspartate + H+ + phosphate in the cytosol. aspartate carbamoyltransferase (EC 2.1.3.2), encoded by 537007.6.1509_5.peg. Rhea 20016; KEGG R01397; MetaNetX MNXR96080.
- (S)-dihydroorotate + H2O <=> N-Carbamoyl-L-aspartate + H+ in the cytosol. Dihydroorotase (EC 3.5.2.3), encoded by 537007.6.1725_6.peg. Rhea 24299; KEGG R01993; MetaNetX MNXR97428.
- ATP + L-glutamine + H2O + UTP => ADP + CTP + L-glutamate + 2 H+ + phosphate in the cytosol. CTP Synthase (Glutamine) (EC 6.3.4.2), encoded by 537007.6.703_19.peg. Rhea 26429; KEGG R00573; MetaNetX MNXR96945.
- (S)-dihydroorotate + O2 => Hydrogen peroxide + Orotate in the cytosol. (S)-Dihydroorotateoxygen oxidoreductase (EC 1.3.3.1), encoded by 537007.6.peg.1722 and 537007.6.peg.1723. MetaNetX MNXR1569.
- Orotate + 5-Phospho-alpha-D-ribose 1-diphosphate => Orotidine 5-phosphate + Diphosphate in the cytosol. Orotidine-5-phosphate pyrophosphate phosphoribosyltransferase (EC 2.4.2.10), encoded by 537007.6.1715_13.peg. MetaNetX MNXR69599.
- H+ + Orotidine 5-phosphate => CO2 + UMP in the cytosol. Orotidine-5-Phosphate Decarboxylase (EC 4.1.1.23), encoded by 537007.6.1724_14.peg. Rhea 11599; KEGG R00965; MetaNetX MNXR102190.
- ATP + Uridine => ADP + H+ + UMP in the cytosol. Uridine Kinase (ATP:Uridine) (EC 2.7.1.213, 2.7.1.48), encoded by 537007.6.peg.1059 or 537007.6.peg.1487. KEGG R00964; MetaNetX MNXR105162.
- Cytidine + dCTP => CMP + dCDP + H+ in the cytosol. cytidine kinase (dCTP:Cytidine) (EC 2.7.1.48), encoded by 537007.6.peg.1059. MetaNetX MNXR73903.
- Cytidine + dUTP => CMP + dUDP + H+ in the cytosol. cytidine kinase (dUTP:Cytidine) (EC 2.7.1.48), encoded by 537007.6.peg.1059. MetaNetX MNXR73904.
- Cytidine + dATP => CMP + dADP + H+ in the cytosol. cytidine kinase (dATP:Cytidine) (EC 2.7.1.48), encoded by 537007.6.peg.1059. MetaNetX MNXR59265.
- Cytidine + dGTP => CMP + dGDP + H+ in the cytosol. cytidine kinase (dGTP:Cytidine) (EC 2.7.1.48), encoded by 537007.6.peg.1059. MetaNetX MNXR73843.
- Cytidine + dTTP => CMP + dTDP + H+ in the cytosol. cytidine kinase (dTTP:Cytidine) (EC 2.7.1.48), encoded by 537007.6.peg.1059. MetaNetX MNXR73844.
- GTP + Uridine => GDP + H+ + UMP in the cytosol. uridine kinase (GTP:Uridine) (EC 2.7.1.48), encoded by 537007.6.peg.1059 or 537007.6.peg.1487. KEGG R00968; MetaNetX MNXR105163.
- ITP(3-) + Uridine => H+ + IDP(3-) + UMP in the cytosol. uridine kinase (ITP:Uridine) (EC 2.7.1.48), encoded by 537007.6.peg.1059 or 537007.6.peg.1487. KEGG R00970; MetaNetX MNXR105164.
- Uridine + UTP => H+ + UDP + UMP in the cytosol. uridine kinase (UTP:Uridine) (EC 2.7.1.48), encoded by 537007.6.peg.1059. MetaNetX MNXR73712.
- dCTP + Uridine => dCDP + H+ + UMP in the cytosol. uridine kinase (dCTP:Uridine) (EC 2.7.1.48), encoded by 537007.6.peg.1059. MetaNetX MNXR73895.
- dUTP + Uridine => dUDP + H+ + UMP in the cytosol. uridine kinase (dUTP:Uridine) (EC 2.7.1.48), encoded by 537007.6.peg.1059. MetaNetX MNXR73896.
- dATP + Uridine => dADP + H+ + UMP in the cytosol. uridine kinase (dATP:Uridine) (EC 2.7.1.48), encoded by 537007.6.peg.1059. MetaNetX MNXR59266.
- dGTP + Uridine => dGDP + H+ + UMP in the cytosol. uridine kinase (dGTP:Uridine) (EC 2.7.1.48), encoded by 537007.6.peg.1059. MetaNetX MNXR73814.
- dTTP + Uridine => dTDP + H+ + UMP in the cytosol. uridine kinase (dTTP:Uridine) (EC 2.7.1.48), encoded by 537007.6.peg.1059. MetaNetX MNXR73845.
- alpha-D-Ribose 5-phosphate + uracil <=> H2O + Pseudouridine 5-phosphate in the cytosol. yUMP synthetase (EC 4.2.1.70), encoded by (537007.6.peg.1731 and 537007.6.peg.2539) or (537007.6.peg.2539 and 537007.6.peg.994) or (537007.6.peg.2565 and 537007.6.peg.439 and 537007.6.peg.444) or (537007.6.peg.370 and 537007.6.peg.439 and 537007.6.peg.444). MetaNetX MNXR70083.